Pyridoxal 5'-phosphate biosynthesis

Organism: Ananas comosus
Source: Plant Reactome R-ACO-1119594; GO: pyridoxal 5'-phosphate biosynthetic process (GO:0042823)

Inferred computationally, by protein orthology, from the curated rice pathway; names of forms and residue numbers follow that pathway's proteins.

Parent pathway: Cofactor biosyntheses

Steps (the source gives no order):

(1) 1-deoxy-D-xylulose-5-phosphate synthase
Inputs: D-glyceraldehyde-3-phosphate + PYR
Outputs: 1-deoxy-D-xylulose 5-phosphate + CO2
Compartment: cytosol
Enzyme or catalyst: 1-deoxy-D-xylulose-5-phosphate synthase, 1-deoxy-D-xylulose-5-phosphate synthase activity (EC 2.2.1.7)
Where:
  D-glyceraldehyde-3-phosphate = glyceraldehyde 3-phosphate
  PYR = pyruvate
  1-deoxy-D-xylulose-5-phosphate synthase = any of Aco014946.1.path1, LOC109716292
Leads on, in another pathway, to: 2-C-methyl-D-erythritol-4-phosphate+NADP+->1-deoxy-D-xylulose 5-phosphate+NADPH (in Methylerythritol phosphate pathway)

(2) pyridoxal 5'-phosphate synthase
Inputs: PDXP + O2
Outputs: H2O2 + PXLP
Compartment: cytosol
Enzyme or catalyst: pyridoxal 5'-phosphate synthase, pyridoxamine phosphate oxidase activity (EC 1.4.3.5)
Where:
  PDXP = pyridoxine 5'-phosphate
  PXLP = pyridoxal 5'-phosphate(2-)
  pyridoxal 5'-phosphate synthase = any of LOC109707539, LOC109706511, Aco000161.1.path1

Participating genes (5): Aco000161.1.path1, Aco014946.1.path1, LOC109706511, LOC109707539, LOC109716292